Organism: Chlamydomonas reinhardtii
Source: MapMan bin assignment (MapMan 3, JGI v5.5)

Genes assigned to this bin (1):
- CHLRE_03g177053v5 (uncharacterized protein)

MapMan bin: development > unspecified;hormone metabolism > auxin > signal transduction
Parent bin: development > unspecified;hormone metabolism > auxin
